EMBL GEMs Fimbriiglobus ruber SP5: Vitamins and Cofactor Biosynthesis
Organism: Fimbriiglobus ruber SP5
7 reactions and 7 genes.
The model file names no subsystems; reactions are grouped by the subsystem or pathway that their identifiers have in BiGG, VMH, KEGG or MetaCyc, so a group may be only a fragment of its pathway.

reaction | equation | compartment | EC | gene rule | PMID
FUTS: Futalosine synthase | Chorismate + H+ + IMP + Phosphoenolpyruvate => CO2 + 2 Phosphate + Pyruvate + Futalosine | cytosol | - | WP_088252188.1 | -
FUTH: Futalosine hydrolase | H2O + Futalosine => Hypoxanthine + De-hypoxanthine futalosine | cytosol | 3.2.2.26 | - | -
DHXFUTC: Dehypoxanthinylfutalosine cyclase | 2 S-Adenosyl-L-methionine + 2 Flavodoxin reduced + De-hypoxanthine futalosine => 2 5'-Deoxyadenosine + 2 Flavodoxin semi oxidized + 2 L-Methionine + Cyclic de-hypoxanthine futalosine | cytosol | - | WP_088252189.1 or WP_088253878.1 | -
DHNAS: 1,4-dihydroxy-6-naphthoate synthase | Cyclic de-hypoxanthine futalosine => 1,4-Dihydroxy-2-naphthoate + D-Glyceraldehyde | cytosol | - | WP_088256411.1 | -
MECDPDH4: 2C-methyl-D-erythritol 2,4 cyclodiphosphate dehydratase | 2-C-methyl-D-erythritol 2,4-cyclodiphosphate + H+ + Ferredoxin (reduced form 4:2) => 1-hydroxy-2-methyl-2-(E)-butenyl 4-diphosphate + H2O + Ferredoxin (oxidized form 4:2) | cytosol | - | WP_088253808.1 | -
PPNCL: Phosphopantothenate-cysteine ligase | D-4'-Phosphopantothenate + CTP + L-Cysteine => N-((R)-4-Phosphopantothenoyl)-L-cysteine + CDP + H+ + Phosphate | cytosol | 6.3.2.5 | WP_088253853.1 | -
PPPGO4: Protoporphyrinogen oxidase (anaerobic, FAD) | 3 Flavin adenine dinucleotide oxidized + Protoporphyrinogen IX => 3 Flavin adenine dinucleotide reduced + Protoporphyrin | cytosol | - | WP_088258372.1 | -

Genes: WP_088256411.1, WP_088252189.1, WP_088253878.1, WP_088252188.1, WP_088253808.1, WP_088253853.1, WP_088258372.1